Organism: Capronia epimyces CBS 606.96. Proteins placed by automatic annotation (unreviewed entries).

Member: succinate-semialdehyde dehydrogenase (NAD(+)) (EC 1.2.1.24); succinate-semialdehyde dehydrogenase [NAD(P)(+)] (EC 1.2.1.16); succinate-semialdehyde dehydrogenase (NADP(+)) (EC 1.2.1.79). Genes: A1O3_08938 (W9XR47)
  succinate semialdehyde + NAD(+) + H2O = succinate + NADH + 2 H(+) [RHEA:13217]
  succinate semialdehyde + NADP(+) + H2O = succinate + NADPH + 2 H(+) [RHEA:13213]

Pathway: 4-aminobutanoate degradation (amino-acid degradation) in Capronia epimyces CBS 606.96.
